# Amino acid metabolism > degradation > threonine > threonine aldolase

Organism: Arabidopsis thaliana
Source: MapMan bin assignment (Mercator4 X4, Ensembl Plants 39)

Genes assigned to this bin (2):
- THA1 (threonine aldolase 1)
- THA2 (threonine aldolase 2)

Identifier: 4.2.5.1
Parent bin: Amino acid metabolism > degradation > threonine
